Osmoregulated periplasmic glucan (OPG) biosynthesis in Vreelandella azerica

Class: Glycan metabolism. Proteins placed by automatic annotation (unreviewed entries).

Other members. Genes: HLB35_07060 (A0A7Y3XAR7)
